# Oxidative phosphorylation - Nocardioides rotundus
KEGG pathway nro00190
Organism: Nocardioides rotundus (Prokaryotes > Bacteria > Actinomycetota > Nocardioides)
Projected from a reference pathway through KEGG orthologs, so not all of it need apply to this organism.
Only part of this genome's gene assignments is listed here.
Class: Metabolism > Energy metabolism

[Reactions]
Succinate + Quinone => Fumarate + Hydroquinone. Quinone + Succinate <=> Hydroquinone + Fumarate (R02164, EC 1.3.5.1). Catalysed by succinate dehydrogenase flavoprotein subunit: K8W59_12620; succinate dehydrogenase iron-sulfur subunit: K8W59_12625.
Ubiquinone + NADH + H+ => Ubiquinol + NAD+. Ubiquinone + NADH + H+ + 4 H+ <=> Ubiquinol + NAD+ + 4 H+ (R11945, EC 7.1.1.2). Catalysed by NADH-quinone oxidoreductase subunit A: K8W59_01690, K8W59_11720; NADH-quinone oxidoreductase subunit B: K8W59_01695; NADH-quinone oxidoreductase subunit C: K8W59_01700; NADH-quinone oxidoreductase subunit D: K8W59_01705; NADH-quinone oxidoreductase subunit E: nuoE (K8W59_01710); NADH-quinone oxidoreductase subunit F: nuoF (K8W59_01715); NADH-quinone oxidoreductase subunit G: K8W59_01720; NADH-quinone oxidoreductase subunit H: nuoH (K8W59_01725), K8W59_11705; NADH-quinone oxidoreductase subunit I: nuoI (K8W59_01730); NADH-quinone oxidoreductase subunit J: K8W59_01735, K8W59_11700; NADH-quinone oxidoreductase subunit K: nuoK (K8W59_01740); NADH-quinone oxidoreductase subunit L: nuoL (K8W59_01745), K8W59_11690; NADH-quinone oxidoreductase subunit M: K8W59_01750, K8W59_11685; NADH-quinone oxidoreductase subunit N: nuoN (K8W59_01755), K8W59_11680; NAD(P)H-quinone oxidoreductase subunit 4L: K8W59_11695.

[Other genes on the map]
K8W59_06990: cytochrome ubiquinol oxidase subunit I [K00425; EC 7.1.1.7]
K8W59_16270: cytochrome ubiquinol oxidase subunit I [K00425; EC 7.1.1.7]
cydB (K8W59_06985): cytochrome d ubiquinol oxidase subunit II [K00426; EC 7.1.1.7]
K8W59_16265: cytochrome d ubiquinol oxidase subunit II [K00426; EC 7.1.1.7]
K8W59_15580: RNA degradosome polyphosphate kinase [K00937; EC 2.7.4.1]
K8W59_16760: inorganic diphosphatase [K01507; EC 3.6.1.1]
atpB (K8W59_11320): F-type H+-transporting ATPase subunit a [K02108]
atpE (K8W59_11315): F-type H+-transporting ATPase subunit c [K02110]
atpA (K8W59_11300): F0F1 ATP synthase subunit alpha [K02111; EC 7.1.2.2, 7.2.2.1]
atpD (K8W59_11290): F0F1 ATP synthase subunit beta [K02112; EC 7.1.2.2, 7.2.2.1]
K8W59_09415: heme o synthase [K02257; EC 2.5.1.141]
K8W59_09410: COX15/CtaA family protein [K02259; EC 1.17.99.9]
ctaD (K8W59_05465): cytochrome c oxidase subunit I [K02274; EC 7.1.1.9]
coxB (K8W59_05460): cytochrome c oxidase subunit II [K02275; EC 7.1.1.9]
K8W59_05495: heme-copper oxidase subunit III [K02276; EC 7.1.1.9]
K8W59_15660: NAD(P)/FAD-dependent oxidoreductase [K03885; EC 1.6.5.9]
K8W59_05490: c-type cytochrome [K03889; EC 7.1.1.8]
K8W59_05485: Rieske (2Fe-2S) protein [K03890; EC 7.1.1.8]
K8W59_05480: cytochrome bc complex cytochrome b subunit [K03891; EC 7.1.1.8]
K8W59_05470: cytochrome c oxidase subunit 4 [K27109; EC 7.1.1.9]

[Modules complete in this genome]
NADH:quinone oxidoreductase, prokaryotes (M00144)
Cytochrome bc1 complex respiratory unit (M00151)
Cytochrome c oxidase, prokaryotes (M00155)
F-type ATPase, prokaryotes and chloroplasts (M00157)
